Organism: Miscanthus sinensis
Source: MapMan bin assignment (PLAZA 5.0)

Genes assigned to this bin (2):
- Misin14G105800
- Misin15G127600

MapMan bin: Coenzyme metabolism > FMN/FAD biosynthesis > riboflavin synthase (RibC)
Identifier: 7.10.8
Parent bin: Coenzyme metabolism > FMN/FAD biosynthesis
